IMP biosynthesis via de novo pathway in Desulfobacula phenolica

Class: Purine metabolism. Proteins placed by automatic annotation (unreviewed entries).

Sub-pathway: 5-amino-1-(5-phospho-D-ribosyl)imidazole-4-carboxamide from 5-amino-1-(5-phospho-D-ribosyl)imidazole-4-carboxylate
Step 1 of 2: phosphoribosylaminoimidazolesuccinocarboxamide synthase (EC 6.3.2.6). Genes: purC (SAMN04487931_11932, A0A1H2K3M4)
  5-amino-1-(5-phospho-D-ribosyl)imidazole-4-carboxylate + L-aspartate + ATP = (2S)-2-[5-amino-1-(5-phospho-beta-D-ribosyl)imidazole-4-carboxamido]succinate + ADP + phosphate + 2 H(+) [RHEA:22628]
Step 2 of 2: adenylosuccinate lyase (EC 4.3.2.2). Genes: SAMN04487931_107171 (A0A1H2I142)
  N(6)-(1,2-dicarboxyethyl)-AMP = fumarate + AMP [RHEA:16853]
  (2S)-2-[5-amino-1-(5-phospho-beta-D-ribosyl)imidazole-4-carboxamido]succinate = 5-amino-1-(5-phospho-beta-D-ribosyl)imidazole-4-carboxamide + fumarate [RHEA:23920]

Sub-pathway: N(1)-(5-phospho-D-ribosyl)glycinamide from 5-phospho-alpha-D-ribose 1-diphosphate
Step 1 of 2: amidophosphoribosyltransferase (EC 2.4.2.14). Genes: SAMN04487931_10498 (A0A1H2FDL6), purF (SAMN04487931_11067, A0A1H2J0N0)
  5-phospho-beta-D-ribosylamine + L-glutamate + diphosphate = 5-phospho-alpha-D-ribose 1-diphosphate + L-glutamine + H2O [RHEA:14905]
Step 2 of 2: phosphoribosylamine--glycine ligase (EC 6.3.4.13); 5-(carboxyamino)imidazole ribonucleotide mutase (EC 5.4.99.18). Genes: purD (SAMN04487931_104112, A0A1H2FEC3)
  5-phospho-beta-D-ribosylamine + glycine + ATP = N(1)-(5-phospho-beta-D-ribosyl)glycinamide + ADP + phosphate + H(+) [RHEA:17453]
  5-carboxyamino-1-(5-phospho-D-ribosyl)imidazole + H(+) = 5-amino-1-(5-phospho-D-ribosyl)imidazole-4-carboxylate [RHEA:13193]

Sub-pathway: N(2)-formyl-N(1)-(5-phospho-D-ribosyl)glycinamide from N(1)-(5-phospho-D-ribosyl)glycinamide (10-formyl THF route)
Step 1 of 1: phosphoribosylglycinamide formyltransferase 1 (EC 2.1.2.2). Genes: purN (SAMN04487931_109165, A0A1H2ITV7)
  N(1)-(5-phospho-beta-D-ribosyl)glycinamide + (6R)-10-formyltetrahydrofolate = N(2)-formyl-N(1)-(5-phospho-beta-D-ribosyl)glycinamide + (6S)-5,6,7,8-tetrahydrofolate + H(+) [RHEA:15053]

Sub-pathway: 5-amino-1-(5-phospho-D-ribosyl)imidazole from N(2)-formyl-N(1)-(5-phospho-D-ribosyl)glycinamide
Step 1 of 2: phosphoribosylformylglycinamidine synthase (EC 6.3.5.3). Genes: purL (SAMN04487931_105332, A0A1H2GQ53)
  N(2)-formyl-N(1)-(5-phospho-beta-D-ribosyl)glycinamide + L-glutamine + ATP + H2O = 2-formamido-N(1)-(5-O-phospho-beta-D-ribosyl)acetamidine + L-glutamate + ADP + phosphate + H(+) [RHEA:17129]
Step 2 of 2: phosphoribosylformylglycinamidine cyclo-ligase (EC 6.3.3.1). Genes: purM (SAMN04487931_10367, A0A1H2EF90)
  2-formamido-N(1)-(5-O-phospho-beta-D-ribosyl)acetamidine + ATP = 5-amino-1-(5-phospho-beta-D-ribosyl)imidazole + ADP + phosphate + H(+) [RHEA:23032]
